Protein ubiquitination in Aphelocoma coerulescens

Class: Protein modification. Proteins placed by automatic annotation (unreviewed entries).

Member: small monomeric GTPase (EC 3.6.5.2). Genes: Rab40c (APHCOE_R00498, A0A7K7BY82)
  GTP + H2O = GDP + phosphate + H(+) [RHEA:19669]
Other members. Genes: Asb2 (APHCOE_R07625, A0A7K7BK11), Ubr1 (APHCOE_R07476, A0A7K7BKZ6), Hectd1 (APHCOE_R07487, A0A7K7BLT8), Sh3rf3 (APHCOE_R02293, A0A7K7BNR9), Klhl15 (APHCOE_R06588, A0A7K7BP63), Asb9 (APHCOE_R06567, A0A7K7BQ41), Cul4a (APHCOE_R00577, A0A7K7BQ73), Rnf166 (APHCOE_R02109, A0A7K7BQA8), Nedd4 (APHCOE_R04949, A0A7K7BQX8), Klhl25 (APHCOE_R03609, A0A7K7BR71), Klhl36 (APHCOE_R03409, A0A7K7BR87), Asb11 (APHCOE_R06599, A0A7K7BRG3), Asb7 (APHCOE_R03614, A0A7K7BRR4), Fbxo31 (APHCOE_R02040, A0A7K7BRV7), Ubr3 (APHCOE_R15279, A0A7K7BS49), Siah1 (APHCOE_R02121, A0A7K7BSE5), Mib1 (APHCOE_R05438, A0A7K7BSQ6), Siah3 (APHCOE_R05534, A0A7K7BT02), Crbn (APHCOE_R05310, A0A7K7BT54), Socs6 (APHCOE_R10894, A0A7K7BTB6), March4 (APHCOE_R00343, A0A7K7BTD1), Rnf146 (APHCOE_R08204, A0A7K7BU69), Siah2 (APHCOE_R02165, A0A7K7BV08), Rad18 (APHCOE_R05313, A0A7K7BV24), Klhl3 (APHCOE_R10397, A0A7K7BVN6), Rnf152 (APHCOE_R11060, A0A7K7BW79), Fbxo5 (APHCOE_R02711, A0A7K7BWE2), Tulp4 (APHCOE_R06673, A0A7K7BWF2), March11 (APHCOE_R11057, A0A7K7BX23), Mylip (APHCOE_R12894, A0A7K7BX33), Rnf182_0 (APHCOE_R04123, A0A7K7BXD8), Socs1_0 (APHCOE_R00541, A0A7K7BXR7), Sh3rf1 (APHCOE_R01172, A0A7K7BXV5), Cblb (APHCOE_R02431, A0A7K7BYD0), Spsb3 (APHCOE_R00522, A0A7K7BYH1), Cul5 (APHCOE_R00994, A0A7K7BYK4), Asb5 (APHCOE_R01179, A0A7K7BYT4), Anapc5 (APHCOE_R07847, A0A7K7BZ37), Znrf3 (APHCOE_R14129, A0A7K7BZ56), Fbxo32 (APHCOE_R14593, A0A7K7BZD8), Uhrf2 (APHCOE_R12708, A0A7K7C185), Mkrn1_0 (APHCOE_R02485, A0A7K7C1K5), Cbll1 (APHCOE_R12812, A0A7K7C1R3), Prkn (APHCOE_R13012, A0A7K7C203), Dcaf13 (APHCOE_R10010, A0A7K7C211), Fbxo43 (APHCOE_R01093, A0A7K7C221), Socs5 (APHCOE_R11210, A0A7K7C2B8), Ube4a (APHCOE_R05068, A0A7K7C2J0), Smurf1_0 (APHCOE_R12156, A0A7K7C2L6), Ubr2 (APHCOE_R11219, A0A7K7C2Z8), Cbl (APHCOE_R10753, A0A7K7C3J1), Dtx3l_0 (APHCOE_R04067, A0A7K7C3J9), Asb12 (APHCOE_R10619, A0A7K7C3L2), Rnf114 (APHCOE_R12685, A0A7K7C4E1), Kctd21 (APHCOE_R05880, A0A7K7C4L9), Uba6 (APHCOE_R14510, A0A7K7C4Q8), Rnf182_1 (APHCOE_R06339, A0A7K7C636), Cul3 (APHCOE_R02667, A0A7K7C6B7), Trip12 (APHCOE_R02665, A0A7K7C6H3), Socs4 (APHCOE_R05590, A0A7K7C6J4), Spsb4 (APHCOE_R08478, A0A7K7C6W0), Neurl2 (APHCOE_R12252, A0A7K7C7I9), Traf6 (APHCOE_R08663, A0A7K7C8V2), Cish (APHCOE_R02394, A0A7K7C901), Ubac1 (APHCOE_R14311, A0A7K7C9A2), Asb14 (APHCOE_R05510, A0A7K7C9P6), Asb6 (APHCOE_R01239, A0A7K7CA60), Klhl21 (APHCOE_R10779, A0A7K7CAR2), Socs3 (APHCOE_R05387, A0A7K7CAU5), Rnf138 (APHCOE_R06056, A0A7K7CB26), Wsb1 (APHCOE_R00794, A0A7K7CBG0), Mib2 (APHCOE_R08313, A0A7K7CC80), Fbxo25 (APHCOE_R07319, A0A7K7CC89), Cul2 (APHCOE_R06031, A0A7K7CCB9), Hecw1 (APHCOE_R01624, A0A7K7CCE3), Cul4b (APHCOE_R13195, A0A7K7CDC8), Dtx2 (APHCOE_R09634, A0A7K7CDT8), Uhrf1 (APHCOE_R03773, A0A7K7CDU5), Asb3 (APHCOE_R03181, A0A7K7CE22), Ltn1_0 (APHCOE_R10167, A0A7K7CFS4), Ltn1_1 (APHCOE_R10168, A0A7K7CG18), Asb18 (APHCOE_R11429, A0A7K7CG32), Asb1 (APHCOE_R11431, A0A7K7CG55), Wsb2 (APHCOE_R08674, A0A7K7CGS1), Klhl22 (APHCOE_R09772, A0A7K7CH12), Rnf185 (APHCOE_R09758, A0A7K7CH21), Spsb1 (APHCOE_R07115, A0A7K7CH50), Ube4b (APHCOE_R07108, A0A7K7CH57), Cul1 (APHCOE_R02779, A0A7K7CH64), Rnf2 (APHCOE_R04503, A0A7K7CHB0), Spop (APHCOE_R08034, A0A7K7CHL7), Dtx3l_1 (APHCOE_R09626, A0A7K7CHZ4), Dtx1 (APHCOE_R08678, A0A7K7CIB8), Asb16 (APHCOE_R15409, A0A7K7CIF3), Asb4 (APHCOE_R08827, A0A7K7CIX5), Ifi35_1 (APHCOE_R15979, A0A7K7CJJ9), Nedd4l (APHCOE_R10241, A0A7K7CKK7), Asb10 (APHCOE_R07127, A0A7K7CKZ1), Rnf43 (APHCOE_R02997, A0A7K7CLB1), Dtx4 (APHCOE_R05910, A0A7K7CM13), Asb8 (APHCOE_R06916, A0A7K7CMD8), Ddb1 (APHCOE_R01516, A0A7K7CN00), Keap1 (APHCOE_R04545, A0A7K7CN87), Itch (APHCOE_R08795, A0A7K7CNH4), Fbxo45 (APHCOE_R08449, A0A7K7CNT3), Anapc16 (APHCOE_R15044, A0A7K7CPA9), Prpf19 (APHCOE_R01514, A0A7K7CPB9)
